Organism: Saccharicrinis carchari. Proteins placed by automatic annotation (unreviewed entries).

Sub-pathway: CO(2) and NH(3) from urea (urease route)
Step 1 of 1: urease (EC 3.5.1.5). Genes: ureB (SAMN06265379_10187, A0A521AEL5), ureC (SAMN06265379_10186, A0A521AEP4), ureA (SAMN06265379_10188, A0A521AES0)
  urea + 2 H2O + H(+) = hydrogencarbonate + 2 NH4(+) [RHEA:20557]

Pathway: urea degradation (nitrogen metabolism) in Saccharicrinis carchari.
